AGORA2 Micrococcus luteus RIT304: Thiamine metabolism
Organism: Micrococcus luteus RIT304
10 reactions and 11 genes.
Reactions are grouped by the subsystem they have in other AGORA2 strains.

1. 4-amino-5-hydroxymethyl-2-methylpyrimidine synthetase (AHMMPS)
   5-amino-1-(5-phospho-D-ribosyl)imidazole + H2O -> 4-Amino-5-hydroxymethyl-2-methylpyrimidine + glycolaldehyde + 0.5 O2 + phosphate  (cytoplasm)
   Genes: Micrococcus_luteus_RIT304__.RAST.CDS.2315

2. hydroxymethylpyrimidine kinase (ATP) (HMPK1), EC 2.7.1.49
   4-Amino-5-hydroxymethyl-2-methylpyrimidine + ATP -> 4-Amino-2-methyl-5-phosphomethylpyrimidine + ADP + H+  (cytoplasm)
   Genes: Micrococcus_luteus_RIT304__.RAST.CDS.2313

3. phosphomethylpyrimidine kinase (PMPK), EC 2.7.4.7
   4-Amino-2-methyl-5-phosphomethylpyrimidine + ATP -> 2-Methyl-4-amino-5-hydroxymethylpyrimidine diphosphate + ADP  (cytoplasm)
   Genes: Micrococcus_luteus_RIT304__.RAST.CDS.2313

4. thiamine-phosphate diphosphorylase (TMPPP), EC 2.5.1.3
   2-Methyl-4-amino-5-hydroxymethylpyrimidine diphosphate + 4-Methyl-5-(2-phosphoethyl)-thiazole + H+ -> Diphosphate + Thiamin monophosphate  (cytoplasm)
   Genes: Micrococcus_luteus_RIT304__.RAST.CDS.2312

5. thiamine-phosphate kinase (TMPK), EC 2.7.4.16
   ATP + Thiamin monophosphate -> ADP + Thiamine diphosphate  (cytoplasm)
   Genes: Micrococcus_luteus_RIT304__.RAST.CDS.851

6. 4-amino-2-methyl-5-phosphomethylpyrimidine synthetase (AMPMS2)
   5-amino-1-(5-phospho-D-ribosyl)imidazole + H2O + NAD+ -> 4-Amino-2-methyl-5-phosphomethylpyrimidine + 2 Formate + 3 H+ + NADH  (cytoplasm)

7. Glycine oxidase (GLYO), EC 1.4.3.19
   Glycine + O2 -> Hydrogen peroxide + Iminoglycine  (cytoplasm)
   Genes: Micrococcus_luteus_RIT304__.RAST.CDS.2311

8. Glycine oxidase (GLYO1), EC 1.4.3.19, 1.4.3.3
   Glycine + H2O + O2 -> glyoxylate + Hydrogen peroxide + Ammonium  (cytoplasm)
   Genes: Micrococcus_luteus_RIT304__.RAST.CDS.2311

9. thiazole phosphate synthesis (THZPSN)
   ATP + L-cysteine + 1-deoxy-D-xylulose 5-phosphate + L-tyrosine -> 4-Hydroxy-benzyl alcohol + 4-Methyl-5-(2-phosphoethyl)-thiazole + L-alanine + AMP + CO2 + H2O + H+ + Diphosphate  (cytoplasm)
   Genes: unknown gene and Micrococcus_luteus_RIT304__.RAST.CDS.2309 and Micrococcus_luteus_RIT304__.RAST.CDS.2308 and unknown gene and (Micrococcus_luteus_RIT304__.RAST.CDS.623 or Micrococcus_luteus_RIT304__.RAST.CDS.940 or Micrococcus_luteus_RIT304__.RAST.CDS.622 or Micrococcus_luteus_RIT304__.RAST.CDS.1340) and unknown gene

10. Thiamin Pyrophosphokinase (Ec 2.7.6.2) (TMDPK)
   ATP + Thiamin -> AMP + H+ + Thiamine diphosphate  (cytoplasm)